Pathway: Glyoxylate and dicarboxylate metabolism - Methylocystis sp. MJC1
KEGG pathway memc00630
Organism: Methylocystis sp. MJC1 (Prokaryotes > Bacteria > Alphaproteobacteria > Methylocystis)
Derived from the reference map by orthology, which does not show that the pathway is active here.
Only part of this genome's gene assignments is listed here.
Class: Metabolism > Carbohydrate metabolism

Propanoyl-CoA metabolism, propanoyl-CoA => succinyl-CoA (module M00741, complete in this genome)
1) Propanoyl-CoA => (S)-Methylmalonyl-CoA. ATP + Propanoyl-CoA + HCO3- <=> ADP + Orthophosphate + (S)-Methylmalonyl-CoA (R01859, EC 6.4.1.3). Catalysed by propionyl-CoA carboxylase alpha subunit: OGR47_10610; propionyl-CoA carboxylase beta subunit: OGR47_17070.
2) (S)-Methylmalonyl-CoA => (R)-Methylmalonyl-CoA. (R)-Methylmalonyl-CoA <=> (S)-Methylmalonyl-CoA (R02765, EC 5.1.99.1). Catalysed by methylmalonyl-CoA/ethylmalonyl-CoA epimerase: mce (OGR47_15110).
3) (R)-Methylmalonyl-CoA <=> Succinyl-CoA (R00833, EC 5.4.99.2). Catalysed by methylmalonyl-CoA mutase: scpA (OGR47_16010), OGR47_16770.

Ethylmalonyl pathway (module M00373, partly present)
1) Acetyl-CoA => Acetoacetyl-CoA. 2 Acetyl-CoA <=> CoA + Acetoacetyl-CoA (R00238, EC 2.3.1.9). Catalysed by acetyl-CoA C-acetyltransferase: OGR47_02935, OGR47_03770, OGR47_15665.
2) Acetoacetyl-CoA => (R)-3-Hydroxybutanoyl-CoA. (R)-3-Hydroxybutanoyl-CoA + NADP+ <=> Acetoacetyl-CoA + NADPH + H+ (R01977, EC 1.1.1.36). Catalysed by acetoacetyl-CoA reductase: phbB (OGR47_03765).
3) (R)-3-Hydroxybutanoyl-CoA => Crotonoyl-CoA. (R)-3-Hydroxybutanoyl-CoA <=> Crotonoyl-CoA + H2O (R03027, EC 4.2.1.55). Catalysed by 3-hydroxybutyryl-CoA dehydratase: OGR47_18610.
4) Crotonoyl-CoA => (2S)-Ethylmalonyl-CoA. (2S)-Ethylmalonyl-CoA + NADP+ <=> Crotonoyl-CoA + CO2 + NADPH + H+ (R09291, EC 1.3.1.85). Catalysed by crotonyl-CoA carboxylase/reductase: ccrA (OGR47_00535).
5) (2S)-Ethylmalonyl-CoA <=> (2R)-Ethylmalonyl-CoA (R09979, EC 5.1.99.1). Catalysed by methylmalonyl-CoA/ethylmalonyl-CoA epimerase: mce.
6) (2R)-Ethylmalonyl-CoA <=> (2S)-Methylsuccinyl-CoA (R09292, EC 5.4.99.63). Catalysed by ethylmalonyl-CoA mutase: OGR47_00525.
7) (2S)-Methylsuccinyl-CoA => 2-Methylfumaryl-CoA. (2S)-Methylsuccinyl-CoA + Electron-transferring flavoprotein <=> 2-Methylfumaryl-CoA + Reduced electron-transferring flavoprotein (R09293, EC 1.3.8.12). Catalysed by (2S)-methylsuccinyl-CoA dehydrogenase: OGR47_00365.
8) 2-Methylfumaryl-CoA => L-erythro-3-Methylmalyl-CoA. L-erythro-3-Methylmalyl-CoA <=> 2-Methylfumaryl-CoA + H2O (R05076, EC 4.2.1.148). Catalysed by 2-methylfumaryl-CoA hydratase: OGR47_10260.
9) L-erythro-3-Methylmalyl-CoA => Propanoyl-CoA + Glyoxylate. Propanoyl-CoA + Glyoxylate <=> L-erythro-3-Methylmalyl-CoA (R00934, EC 4.1.3.24). Catalysed by malyl-CoA/(S)-citramalyl-CoA lyase: OGR47_00410, OGR47_02520.
10) Glyoxylate <=> L-Malyl-CoA. L-Malyl-CoA <=> Acetyl-CoA + Glyoxylate (R00473, EC 4.1.3.24). Catalysed by malyl-CoA/(S)-citramalyl-CoA lyase: OGR47_00410, OGR47_02520.
11) L-Malyl-CoA => (S)-Malate. Reaction R10612.
12) From the product of step 9: Propanoyl-CoA => (S)-Methylmalonyl-CoA. Reaction R01859 (OGR47_10610, OGR47_17070), as in step 1 of module M00741.
13) (S)-Methylmalonyl-CoA => (R)-Methylmalonyl-CoA. Reaction R02765 (mce), as in step 2 of module M00741.
14) (R)-Methylmalonyl-CoA => Succinyl-CoA. Reaction R00833 (scpA, OGR47_16770), as in step 3 of module M00741.

Methylaspartate cycle (module M00740, partly present)
1) Oxaloacetate + Acetyl-CoA <=> Citrate. Citrate + CoA <=> Acetyl-CoA + H2O + Oxaloacetate (R00351, EC 2.3.3.1). Catalysed by citrate synthase: OGR47_11060.
2) Citrate <=> cis-Aconitate. Citrate <=> cis-Aconitate + H2O (R01325, EC 4.2.1.3). Catalysed by aconitate hydratase A / 2-methylisocitrate dehydratase: acnA (OGR47_00220).
3) cis-Aconitate <=> Isocitrate. Isocitrate <=> cis-Aconitate + H2O (R01900, EC 4.2.1.3). Catalysed by aconitate hydratase A / 2-methylisocitrate dehydratase: acnA.
4) Isocitrate => Oxalosuccinate. Isocitrate + NADP+ <=> Oxalosuccinate + NADPH + H+ (R01899, EC 1.1.1.42). Catalysed by isocitrate dehydrogenase: OGR47_06995.
5) Oxalosuccinate => 2-Oxoglutarate. Oxalosuccinate <=> 2-Oxoglutarate + CO2 (R00268, EC 1.1.1.42). Catalysed by isocitrate dehydrogenase: OGR47_06995.
6) 2-Oxoglutarate => L-Glutamate. L-Glutamate + NADP+ + H2O <=> 2-Oxoglutarate + Ammonia + NADPH + H+ (R00248, EC 1.4.1.3). Catalysed by glutamate dehydrogenase (NAD(P)+): OGR47_15670.
7) L-Glutamate => L-threo-3-Methylaspartate. Reaction R00262.
8) L-threo-3-Methylaspartate => Mesaconate. Reaction R03696.
9) Mesaconate => 2-Methylfumaryl-CoA. Reaction R10904.
10) 2-Methylfumaryl-CoA => L-erythro-3-Methylmalyl-CoA. Reaction R05076 (OGR47_10260), as in step 8 of module M00373.
11) L-erythro-3-Methylmalyl-CoA => Glyoxylate. Reaction R00934 (OGR47_00410, OGR47_02520), as in step 9 of module M00373.
12) Glyoxylate + Acetyl-CoA <=> L-Malyl-CoA. Reaction R00473 (OGR47_00410, OGR47_02520), as in step 10 of module M00373.
13) L-Malyl-CoA => (S)-Malate. Reaction R10612.
14) (S)-Malate <=> Oxaloacetate. (S)-Malate + NAD+ <=> Oxaloacetate + NADH + H+ (R00342, EC 1.1.1.37). Catalysed by malate dehydrogenase: mdh (OGR47_04590).

Further reactions
* 2-Phosphoglycolate => Glycolate. 2-Phosphoglycolate + H2O <=> Glycolate + Orthophosphate (R01334, EC 3.1.3.18). Catalysed by phosphoglycolate phosphatase: OGR47_15050.
* Glycolate + Oxygen <=> Glyoxylate + Hydrogen peroxide (R00475, EC 1.1.3.15). Catalysed by glycolate dehydrogenase FAD-linked subunit: OGR47_13860; glycolate dehydrogenase FAD-binding subunit: glcE (OGR47_13855); glycolate dehydrogenase iron-sulfur subunit: glcF (OGR47_13850).
* Glyoxylate + L-Glutamate => 2-Oxoglutarate + Glycine. Glycine + 2-Oxoglutarate <=> Glyoxylate + L-Glutamate (R00372, EC 2.6.1.44). Catalysed by alanine-glyoxylate transaminase / serine-glyoxylate transaminase / serine-pyruvate transaminase: OGR47_02485.
* Glyoxylate => Glycine. L-Alanine + Glyoxylate <=> Pyruvate + Glycine (R00369, EC 2.6.1.44). Catalysed by alanine-glyoxylate transaminase / serine-glyoxylate transaminase / serine-pyruvate transaminase: OGR47_02485.
* Glycine => L-Serine. 5,10-Methylenetetrahydrofolate + Glycine + H2O <=> Tetrahydrofolate + L-Serine (R00945, EC 2.1.2.1). Catalysed by glycine hydroxymethyltransferase: OGR47_12160, OGR47_16935.
* L-Serine + Glyoxylate <=> Hydroxypyruvate + Glycine (R00588, EC 2.6.1.45). Catalysed by alanine-glyoxylate transaminase / serine-glyoxylate transaminase / serine-pyruvate transaminase: OGR47_02485.
* Hydroxypyruvate => D-Glycerate. D-Glycerate + NAD+ <=> Hydroxypyruvate + NADH + H+ (R01388, EC 1.1.1.26, 1.1.1.29). Catalysed by glyoxylate reductase: OGR47_00655; glycerate dehydrogenase: OGR47_02490.
* Glycine => Ammonia. Glycine + Tetrahydrofolate + NAD+ <=> 5,10-Methylenetetrahydrofolate + Ammonia + CO2 + NADH + H+ (R01221, EC 1.4.1.27). Catalysed by glycine cleavage system P protein (glycine dehydrogenase) subunit 1: gcvPA (OGR47_01015); glycine cleavage system P protein (glycine dehydrogenase) subunit 2: gcvPB (OGR47_01010); dihydrolipoyl dehydrogenase: lpdA (OGR47_05730), lpdA (OGR47_14750); glycine cleavage system T protein (aminomethyltransferase): gcvT (OGR47_01025); glycine cleavage system H protein: gcvH (OGR47_01020).
* Formate <=> CO2. Formate + NAD+ <=> H+ + CO2 + NADH (R00519, EC 1.17.1.9). Catalysed by formate dehydrogenase: OGR47_20325; formate dehydrogenase major subunit: fdhF (OGR47_03685); formate dehydrogenase subunit delta: OGR47_03695.
* (S)-Malate => L-Malyl-CoA. ATP + (S)-Malate + CoA <=> ADP + Orthophosphate + L-Malyl-CoA (R01256, EC 6.2.1.9). Catalysed by malate-CoA ligase subunit alpha: sucD (OGR47_02510); malate-CoA ligase subunit beta: OGR47_02505.
* Glycolate => Glyoxylate. Glycolate + Acceptor <=> Glyoxylate + Reduced acceptor (R00476, EC 1.1.99.14). Catalysed by glycolate dehydrogenase FAD-linked subunit: OGR47_13860; glycolate dehydrogenase FAD-binding subunit: glcE; glycolate dehydrogenase iron-sulfur subunit: glcF.
* Glycolate <=> Glyoxylate. Glycolate + NAD+ <=> Glyoxylate + NADH + H+ (R00717, EC 1.1.1.26, 1.1.1.29). Catalysed by glyoxylate reductase: OGR47_00655; glycerate dehydrogenase: OGR47_02490.
* L-Glutamate => L-Glutamine. ATP + L-Glutamate + Ammonia <=> ADP + Orthophosphate + L-Glutamine (R00253, EC 6.3.1.2). Catalysed by glutamine synthetase: glnA (OGR47_14490).
* D-Glycerate => 2-Phospho-D-glycerate. D-Glycerate + ATP <=> 2-Phospho-D-glycerate + ADP (R08572, EC 2.7.1.165). Catalysed by glycerate 2-kinase: OGR47_02525.
* Acetate => Acetyl-CoA. ATP + Acetate + CoA <=> AMP + Diphosphate + Acetyl-CoA (R00235, EC 6.2.1.1). Catalysed by acetyl-CoA synthetase: acs (OGR47_18805).

Modules complete in this genome
* Propanoyl-CoA metabolism, propanoyl-CoA => succinyl-CoA (M00741)
* Glycine cleavage system (M00621)
